Phosphatidylethanolamine biosynthesis in Nyctibius bracteatus

Class: Phospholipid metabolism. Proteins placed by automatic annotation (unreviewed entries).

Other members. Genes: Pisd (NYCBRA_R04425, A0A7K8SHT6), Pcyt2 (NYCBRA_R10630, A0A7K8SXN9)
